Solute transport > primary active transport > V-type ATPase complex > peripheral V1 subcomplex > subunit H
Sorghum bicolor, MapMan bin assignment (PLAZA 5.0)

Identifier: 24.1.1.2.8
Parent bin: Solute transport > primary active transport > V-type ATPase complex > peripheral V1 subcomplex

Genes assigned to this bin (2):
- LOC8056457 (probable V-type proton ATPase subunit H)
- Sobic.002G332750
